CO2 fixation into oxaloacetate (anaplerotic)

Organism: Ostreococcus lucimarinus
Source: OlucimarinusCyc enzyme list, placed on PMN pathways by enzyme name (computationally predicted pathway/genome database)

Steps:
1. CO2 + H2O <=> hydrogen carbonate + H+ (EC 4.2.1.1; RXN0-5224)
   enzyme: carbonic anhydrase, encoded by GWEUK.1.700.1
2. phosphoenolpyruvate + hydrogen carbonate => phosphate + oxaloacetate (EC 4.1.1.31; PEPCARBOX-RXN)
   enzyme: phosphoenolpyruvate carboxylase, encoded by GENEWISE_EXT.C_CHR_120143

Genes (2): GWEUK.1.700.1, GENEWISE_EXT.C_CHR_120143

Identifier: PWYQT-4429
Synonyms: CO2 fixation into oxaloacetic acid (anaplerotic)
Pathway class: CO2 Fixation
Evidence in the reference record: experimental
References: PMID 12913167

Summary (from the reference record of this pathway):
This anapleurotic pathway replenishes the intermediates of the TCA cycle II (plants and fungi). Whereas in the leaves of C4 and CAM plants, the phosphoenolpyruvate carboxylase catalyzes the primary fixation of atmospheric CO2, in most non-photosynthetic tissues and in the leaves of C3 plants, it is the major anapleurotic enzyme for the replenishement of intermediates of the TCA cycle via oxaloacetate. A number of genes have been identified in Arabidopsis thaliana that are predicted to encore phosphoenolpyruvate carboxylases [PMID 16283377]. However, to date, none of their gene products have been confirmed to catalyze the predicted activity.
